Organism: Daucus carota
Source: MapMan bin assignment (PLAZA 5.0)

Genes assigned to this bin (2):
- DCAR_002456
- DCAR_002458

MapMan bin: Solute transport > primary active transport > V-type ATPase complex > assembly factor (VMA21)
Identifier: 24.1.1.3
Parent bin: Solute transport > primary active transport > V-type ATPase complex
